Lipopolysaccharide Biosynthesis / Recycling in Rheinheimera nanhaiensis E407 8
Subsystem of EMBL GEMs Rheinheimera nanhaiensis E407 8, a genome-scale metabolic model of Rheinheimera nanhaiensis E407 8. It holds 47 reactions and 24 genes.
The model file names no subsystems; reactions are grouped by the subsystem or pathway that their identifiers have in BiGG, VMH, KEGG or MetaCyc, so a group may be only a fragment of its pathway.

1. 3-deoxy -D-manno-octulosonic -acid 8-phosphate synthase, EC 2.5.1.55
   D-Arabinose 5-phosphate + H2O + Phosphoenolpyruvate => 3-Deoxy-D-manno-octulosonate 8-phosphate + Phosphate  (cytosol)
   Genes: WP_008220539.1

2. 3-deoxy-manno-octulosonate-8-phosphatase, EC 3.1.3.45
   H2O + 3-Deoxy-D-manno-octulosonate 8-phosphate => 3-Deoxy-D-manno-2-octulosonate + Phosphate  (cytosol)
   Genes: WP_008220887.1

3. 3-deoxy-manno-octulosonate cytidylyltransferase, EC 2.7.7.38
   CTP + 3-Deoxy-D-manno-2-octulosonate => CMP-3-deoxy-D-manno-octulosonate + Diphosphate  (cytosol)
   Genes: WP_008223115.1

4. 3-deoxy-D-manno-octulosonic acid transferase, EC 2.4.99.12
   CMP-3-deoxy-D-manno-octulosonate + 2,3,2'3'-Tetrakis(beta-hydroxymyristoyl)-D-glucosaminyl-1,6-beta-D-glucosamine 1,4'-bisphosphate => CMP + H+ + KDO-lipid IV(A)  (cytosol)
   Genes: WP_008218655.1

5. 3-deoxy-D-manno-octulosonic acid transferase, EC 2.4.99.13
   CMP-3-deoxy-D-manno-octulosonate + KDO-lipid IV(A) => CMP + H+ + KDO(2)-lipid IV(A)  (cytosol)
   Genes: WP_008218655.1

6. Endotoxin Synthesis (lauroyl transferase), EC 2.3.1.241
   Dodecanoyl-ACP (n-C12:0ACP) + KDO(2)-lipid IV(A) => Acyl carrier protein + KDO(2)-lipid IV(A) with laurate  (cytosol)
   Genes: WP_008221192.1

7. UDP-N-acetylglucosamine acyltransferase, EC 2.3.1.129
   (R)-3-Hydroxytetradecanoyl-[acyl-carrier protein] + UDP-N-acetyl-D-glucosamine <=> Acyl carrier protein + UDP-3-O-(3-hydroxytetradecanoyl)-N-acetylglucosamine  (cytosol)
   Genes: WP_040552041.1 or (WP_008223041.1 and WP_040552041.1)

8. UDP-3-O-acetylglucosamine deacetylase, EC 3.5.1.108
   H2O + UDP-3-O-(3-hydroxytetradecanoyl)-N-acetylglucosamine => Acetate + UDP-3-O-(3-hydroxytetradecanoyl)-D-glucosamine  (cytosol)
   Genes: WP_040551584.1

9. UDP-3-O-(3-hydroxymyristoyl)glucosamine acyltransferase, EC 2.3.1.191
   (R)-3-Hydroxytetradecanoyl-[acyl-carrier protein] + UDP-3-O-(3-hydroxytetradecanoyl)-D-glucosamine => Acyl carrier protein + H+ + UDP-2,3-bis(3-hydroxytetradecanoyl)glucosamine  (cytosol)
   Genes: WP_008221935.1

10. Lipid A disaccaride synthase, EC 2.4.1.182
   2,3-Bis(3-hydroxytetradecanoyl)-beta-D-glucosaminyl 1-phosphate + UDP-2,3-bis(3-hydroxytetradecanoyl)glucosamine => H+ + Lipid A Disaccharide + UDP  (cytosol)
   Genes: WP_008221932.1

11. Tetraacyldisaccharide 4'kinase, EC 2.7.1.130
   ATP + Lipid A Disaccharide => ADP + H+ + 2,3,2'3'-Tetrakis(beta-hydroxymyristoyl)-D-glucosaminyl-1,6-beta-D-glucosamine 1,4'-bisphosphate  (cytosol)
   Genes: WP_008223119.1

12. UDP-sugar hydrolase, EC 3.6.1.54
   H2O + UDP-2,3-bis(3-hydroxytetradecanoyl)glucosamine => 2 H+ + 2,3-Bis(3-hydroxytetradecanoyl)-beta-D-glucosaminyl 1-phosphate + UMP  (cytosol)
   Genes: WP_008218977.1 or WP_008220364.1

13. Endotoxin Synthesis (myristoyl transferase), EC 2.3.1.243
   KDO(2)-lipid IV(A) with laurate + Myristoyl-ACP (n-C14:0ACP) => Acyl carrier protein + KDO(2)-lipid (A)  (cytosol)

14. Heptosyltransferase I (LPS core synthesis), EC 2.4
   ADP-L-glycero-D-manno-heptose + KDO(2)-lipid (A) => ADP + H+ + Heptosyl-kdo2-lipidA  (cytosol)

15. Heptosyltransferase II (LPS core synthesis), EC 2
   ADP-L-glycero-D-manno-heptose + Heptosyl-kdo2-lipidA => ADP + H+ + Heptosyl-heptosyl-kdo2-lipidA  (cytosol)

16. Glucosyltransferase (LPS core synthesis) (glucosyl-(1->4Hep1)-heptosyl-(1->3)-heptosyl-(1->5)-kdo2-lipidA)
   Heptosyl-heptosyl-kdo2-lipidA + UDPglucose => H+ + UDP + Glucosyl-heptosyl-heptosyl-kdo2-lipidA  (cytosol)
   Genes: WP_008218649.1

17. Heptosyltransferase (LPS core synthesis) (heptosyl-(1->3Hep2)-glucosyl-(1->4Hep1)-heptosyl-(1->3)-heptosyl-(1->5)-kdo2-lipidA)
   ADP-L-glycero-D-manno-heptose + Glucosyl-heptosyl-heptosyl-kdo2-lipidA => ADP + H+ + Heptosyl-glucosyl-heptosyl-heptosyl-kdo2-lipidA  (cytosol)

18. Geobacter metallireucens modelified lipid A transport via ABC system (periplasm)
   ATP [cytosol] + H2O [cytosol] + Heptosyl-glucosyl-heptosyl-heptosyl-kdo2-lipidA [cytosol] => ADP [cytosol] + H+ [cytosol] + Phosphate [cytosol] + Heptosyl-glucosyl-heptosyl-heptosyl-kdo2-lipidA [periplasm]
   Genes: WP_008218205.1

19. 4-amino-4-deoxy-L-arabinotransferase (LPS lipid A modification, periplasmic face of membrane))
   Undecaprenyl phosphate-4-amino-4-deoxy-L-arabinose + Heptosyl-glucosyl-heptosyl-heptosyl-kdo2-lipidA => Undecaprenyl phosphate + 4-Amino-4-deoxy-L-arabinose modified core oligosaccharide lipid A (G. metallireducens, variant 1)  (periplasm)

20. G. metallireducens core lipid A transport via ABC system (periplasm to extracellular)
   ATP [cytosol] + H2O [cytosol] + 4-Amino-4-deoxy-L-arabinose modified core oligosaccharide lipid A (G. metallireducens, variant 1) [periplasm] => ADP [cytosol] + H+ [cytosol] + Phosphate [cytosol] + 4-Amino-4-deoxy-L-arabinose modified core oligosaccharide lipid A (G. metallireducens, variant 1) [extracellular space]

21. Undecaprenyl phosphate transport (cytoplasm to periplasm)
   Undecaprenyl phosphate [periplasm] => Undecaprenyl phosphate [cytosol]

22. LPS heptose kinase I (LPS core synthesis)
   ATP + Heptosyl-heptosyl-kdo2-lipidA => ADP + H+ + Phospho-heptosyl-heptosyl-kdo2-lipidA  (cytosol)

23. Heptosyltransferase III (LPS core synthesis)
   ADP-L-glycero-D-manno-heptose + Phospho-heptosyl-heptosyl-kdo2-lipidA => ADP + H+ + Heptosyl-phospho-heptosyl-heptosyl-kdo2-lipidA  (cytosol)
   Genes: WP_008218640.1

24. LPS heptose kinase II (LPS core synthesis)
   ATP + Heptosyl-phospho-heptosyl-heptosyl-kdo2-lipidA => ADP + H+ + Phospho-heptosyl-phospho-heptosyl-heptosyl-kdo2-lipidA  (cytosol)

25. 3-deoxy-D-manno-octulosonic acid transferase III (LPS core biosynthesis)
   CMP-3-deoxy-D-manno-octulosonate + Phospho-heptosyl-phospho-heptosyl-heptosyl-kdo2-lipidA => CMP + H+ + Kdo-phospho-heptosyl-phospho-heptosyl-heptosyl-kdo2-lipidA  (cytosol)

26. Rhamnosyltransferase I (LPS core biosynthesis)
   DTDP-L-rhamnose + Kdo-phospho-heptosyl-phospho-heptosyl-heptosyl-kdo2-lipidA => DTDP + H+ + Inner core oligosaccharide lipid A (E coli)  (cytosol)

27. Glucosyltransferase I (LPS core synthesis)
   Inner core oligosaccharide lipid A (E coli) + UDPglucose => Glucosyl-inner core oligosaccharide lipid A + H+ + UDP  (cytosol)

28. Galactosyltransferase I (LPS core synthesis)
   Glucosyl-inner core oligosaccharide lipid A + UDPglucose => Galactosyl-glucosyl-inner core oligosaccharide lipid A + H+ + UDP  (cytosol)

29. Glucosyltransferase II (LPS core synthesis)
   Galactosyl-glucosyl-inner core oligosaccharide lipid A + UDPglucose => Glucosyl-galactosyl-glucosyl-inner core oligosaccharide lipid A + H+ + UDP  (cytosol)

30. Glucosyltransferase III (LPS core synthesis)
   Glucosyl-galactosyl-glucosyl-inner core oligosaccharide lipid A + UDPglucose => Glucosyl-glucosyl-galactosyl-glucosyl-inner core oligosaccharide lipid A + H+ + UDP  (cytosol)

31. Heptosyltransferase IV (LPS core synthesis), EC 2.4.1.56
   ADP-L-glycero-D-manno-heptose + Glucosyl-glucosyl-galactosyl-glucosyl-inner core oligosaccharide lipid A => ADP + Core oligosaccharide lipid A + H+  (cytosol)

32. Core oligosaccharide lipid A transport via ABC system (periplasm)
   ATP [cytosol] + Core oligosaccharide lipid A [cytosol] + H2O [cytosol] => ADP [cytosol] + H+ [cytosol] + Phosphate [cytosol] + Core oligosaccharide lipid A [periplasm]
   Genes: WP_008223120.1

33. Core oligosaccharide lipid A transport via vector (periplasm to extracellular)
   Core oligosaccharide lipid A [periplasm] => Core oligosaccharide lipid A [extracellular space]

34. Lipid A transport via ABC system (periplasm)
   ATP [cytosol] + H2O [cytosol] + KDO(2)-lipid (A) [cytosol] => ADP [cytosol] + H+ [cytosol] + Phosphate [cytosol] + KDO(2)-lipid (A) [periplasm]
   Genes: WP_008218205.1 or WP_008223120.1

35. Lipid A transport via ABC system (periplasm to extracellular)
   ATP [cytosol] + H2O [cytosol] + KDO(2)-lipid (A) [periplasm] => ADP [cytosol] + H+ [cytosol] + Phosphate [cytosol] + KDO(2)-lipid (A) [extracellular space]

36. Endotoxin Synthesis (palmitoleoyl ACP)
   Cis-hexadec-9-enoyl-[acyl-carrier protein] (n-C16:1) + KDO(2)-lipid IV(A) => Acyl carrier protein + KDO(2)-lipid IV(A) with palmitoleoyl  (cytosol)
   Genes: WP_008221192.1

37. Endotoxin Synthesis (myristoyl transferase)
   KDO(2)-lipid IV(A) with palmitoleoyl + Myristoyl-ACP (n-C14:0ACP) => Acyl carrier protein + Cold adapted KDO(2)-lipid (A)  (cytosol)

38. Lipid (cold) A transport via ABC system (periplasm)
   ATP [cytosol] + H2O [cytosol] + Cold adapted KDO(2)-lipid (A) [cytosol] => ADP [cytosol] + H+ [cytosol] + Phosphate [cytosol] + Cold adapted KDO(2)-lipid (A) [periplasm]
   Genes: WP_008223120.1

39. Cold lipid A transport via vector (periplasm to extracellular)
   Cold adapted KDO(2)-lipid (A) [periplasm] => Cold adapted KDO(2)-lipid (A) [extracellular space]

40. Sedoheptulose 7-phosphate isomerase, EC 5.3.1.28
   Sedoheptulose 7-phosphate => D-Glycero-D-manno-heptose 7-phosphate  (cytosol)
   Genes: WP_008218643.1 or WP_008218702.1 or WP_008221504.1

41. D-glycero-D-manno-heptose 7-phosphate kinase
   ATP + D-Glycero-D-manno-heptose 7-phosphate => ADP + D-Glycero-D-manno-heptose 1,7-bisphosphate + H+  (cytosol)
   Genes: WP_008220133.1 or WP_040551616.1

42. D-glycero-D-manno-heptose 1,7-bisphosphate phosphatase
   D-Glycero-D-manno-heptose 1,7-bisphosphate + H2O => D-Glycero-D-manno-heptose 1-phosphate + Phosphate  (cytosol)
   Genes: WP_008218638.1

43. D-glycero-D-manno-hepose 1-phosphate adenyltransferase, EC 2.7.7.70
   ATP + D-Glycero-D-manno-heptose 1-phosphate + H+ => ADP-D-glycero-D-manno-heptose + Diphosphate  (cytosol)
   Genes: WP_008220133.1 or WP_040551616.1

44. ADP-D-glycero-D-manno-heptose epimerase, EC 5.1.3.20
   ADP-D-glycero-D-manno-heptose => ADP-L-glycero-D-manno-heptose  (cytosol)

45. UDP-glucuronate C-4'' decarboxylase, EC 1.1.1.305
   Nicotinamide adenine dinucleotide + UDP-D-glucuronate => CO2 + Nicotinamide adenine dinucleotide - reduced + UDP-4-keto-pyranose  (cytosol)

46. UDP-4''-ketopentose:UDP-4-amino-4-deoxy-L-arabinose aminotransferase, EC 2.6.1.87
   L-Glutamate + UDP-4-keto-pyranose <=> 2-Oxoglutarate + Uridine 5''-diphospho-{beta}-4-deoxy-4-amino-L-arabinose  (cytosol)
   Genes: WP_008220077.1

47. Transport (cytoplasm to periplasm)
   Undecaprenyl phosphate-4-amino-4-deoxy-L-arabinose [cytosol] => Undecaprenyl phosphate-4-amino-4-deoxy-L-arabinose [periplasm]

Genes: WP_008223120.1, WP_008221192.1, WP_008218649.1, WP_008218205.1, WP_008220133.1, WP_040551616.1, WP_008218638.1, WP_008218640.1, WP_008223115.1, WP_008220887.1, WP_008220539.1, WP_008221932.1, WP_008218655.1, WP_008218643.1, WP_008218702.1, WP_008221504.1, WP_008223119.1, WP_008221935.1, WP_040552041.1, WP_008223041.1, WP_008220077.1, WP_040551584.1, WP_008218977.1, WP_008220364.1